MapMan bin: RNA processing > RNA modification > tRNA maturation > KEOPS/EKC threonylcarbamoyl-AMP synthase complex > component BUD32
Species: Cucumis sativus
Database: MapMan bin assignment (MapMan store resource 536)
Identifier: 16.2.4.2.2
Parent bin: RNA processing > RNA modification > tRNA maturation > KEOPS/EKC threonylcarbamoyl-AMP synthase complex

Genes assigned to this bin (1):
- csav3_1g039420
